baicalein metabolism

Organism: Linum usitatissimum
Source: FlaxCyc enzyme list, placed on PMN pathways by enzyme name (computationally predicted pathway/genome database)

Identifier: PWY-7212
Pathway class: Flavone Biosynthesis
Linked pathways: baicalin -> baicalein degradation (hydrogen peroxide detoxification); chrysin -> chrysin biosynthesis
Expected taxonomic range: Viridiplantae
Expected taxonomic range: Viridiplantae
References: PMID 20708926, 7312987, 1313232, 9066718, 8390669, 23339711, 10724177, 8593473, 10872235, 10858442

Summary (from the reference record of this pathway):
Scutellaria baicalensis (Baikal skullcap), a species of the Lamiacea family, belongs to the 50 most important medicinal herbs used in traditional Chinese medicine. Especially the roots of this plant are rich on flavones which are characteristic tracer compounds in Scutellaria plants. The flavone aglycones and glucuronides baicalin, baicalein, wogonin 7-O-β-D-glucuronate and wogonin (see wogonin metabolism) are the most extensively studied flavones from Scutellaria and have shown interesting pharmacological properties [PMID 20708926]. Baicalein is more effective than baicalin and has demonstrated antibacterial [PMID 7312987], antiviral [PMID 1313232] and anticancer [PMID 9066718] properties. In addition baicalein was shown to stimulate the chloride secretion in marine vertebrates [PMID 8390669] and activates transcription factors involved in signaling pathways [PMID 23339711]. The metabolism of baicalein comprises 7-O-glucurosylation [PMID 10724177], deglucuronidation, [PMID 8593473], [PMID 10858442] and 7-O-glucosylation [PMID 10872235] reactions. Notably, the baicalin glucurosidase will generate more baicalein, which is usually present in Scutellaria at much lower concentrations than baicalin and might be a first plant defense response to deter pathogens [PMID 20708926]. Moreover, it appears that the baicalin glucurosidase reaction is involved in a novel hydrogen peroxide detoxification pathway (see baicalein degradation (hydrogen peroxide detoxification)).

Reaction steps:
1. baicalin + H2O => baicalein + D-glucopyranuronate (EC 3.2.1.167; RXN-11760)
   no enzyme is linked to this step in the database
   follows step 3
2. chrysin + NADPH + dioxygen + 2 H+ => baicalein + NADP+ + H2O (EC 1.14.13.-; RXN-14237)
   no enzyme is linked to this step in the database
3. UDP-α-D-glucuronate + baicalein => H+ + UDP + baicalin (EC 2.4.1.253; RXN-11755)
   no enzyme is linked to this step in the database
   follows step 1
4. UDP-α-D-glucose + baicalein => baicalein 7-O-β-D-glucoside + UDP + H+ (EC 2.4.1.-; RXN-14238)
   enzyme: baicalein 7-O-glucosyltransferase, encoded by LUS10010240.G
   follows step 1, 2

Genes (1): LUS10010240.G
